A KEGG organism pathway
Organism: Stutzerimonas zhaodongensis (Prokaryotes > Bacteria > other Gammaproteobacteria > Stutzerimonas)
Projected from a reference pathway through KEGG orthologs, so not all of it need apply to this organism.

Reactions
- Trinitrotoluene => 4-Hydroxylamino-2,6-dinitrotoluene. Trinitrotoluene + 2 NADPH + 2 H+ <=> 4-Hydroxylamino-2,6-dinitrotoluene + 2 NADP+ + H2O (R08014, EC 1.-.-.-). Catalysed by N-ethylmaleimide reductase: KQ248_04905.
- Trinitrotoluene => 4-Hydroxylamino-2,6-dinitrotoluene. Trinitrotoluene + 2 NADH + 2 H+ <=> 4-Hydroxylamino-2,6-dinitrotoluene + 2 NAD+ + H2O (R08017, EC 1.-.-.-). Catalysed by N-ethylmaleimide reductase: KQ248_04905.
- Trinitrotoluene => 2-Hydroxylamino-4,6-dinitrotoluene. Trinitrotoluene + 2 NADH + 2 H+ <=> 2-Hydroxylamino-4,6-dinitrotoluene + 2 NAD+ + H2O (R08042, EC 1.-.-.-). Catalysed by N-ethylmaleimide reductase: KQ248_04905.

This pathway is Nitrotoluene degradation - Stutzerimonas zhaodongensis.
KEGG pathway pzd00633
Class: Metabolism > Xenobiotics biodegradation and metabolism
